L-tryptophan biosynthesis in Roseicyclus mahoneyensis

Class: Amino-acid biosynthesis. Proteins placed by automatic annotation (unreviewed entries).

Sub-pathway: L-tryptophan from chorismate
Step 1 of 5: anthranilate synthase (EC 4.1.3.27). Genes: trpE (C7455_101848, A0A316GQY1)
  chorismate + L-glutamine = anthranilate + pyruvate + L-glutamate + H(+) [RHEA:21732]
Step 2 of 5: anthranilate phosphoribosyltransferase (EC 2.4.2.18). Genes: trpD (C7455_101851, A0A316GPK5)
  N-(5-phospho-beta-D-ribosyl)anthranilate + diphosphate = 5-phospho-alpha-D-ribose 1-diphosphate + anthranilate [RHEA:11768]
Step 3 of 5: phosphoribosylanthranilate isomerase (EC 5.3.1.24). Genes: trpF (C7455_11211, A0A316GQN8)
  N-(5-phospho-beta-D-ribosyl)anthranilate = 1-(2-carboxyphenylamino)-1-deoxy-D-ribulose 5-phosphate [RHEA:21540]
Step 4 of 5: indole-3-glycerol-phosphate synthase (EC 4.1.1.48). Genes: trpC (C7455_101852, A0A316GP57)
  1-(2-carboxyphenylamino)-1-deoxy-D-ribulose 5-phosphate + H(+) = (1S,2R)-1-C-(indol-3-yl)glycerol 3-phosphate + CO2 + H2O [RHEA:23476]
Step 5 of 5: tryptophan synthase (EC 4.2.1.20). Genes: trpB (C7455_11210, A0A316GB95), trpA (C7455_11254, A0A316GQS7)
  (1S,2R)-1-C-(indol-3-yl)glycerol 3-phosphate + L-serine = D-glyceraldehyde 3-phosphate + L-tryptophan + H2O [RHEA:10532]
